L-valine degradation in Harpegnathos saltator

Class: Amino-acid degradation. Proteins placed by automatic annotation (unreviewed entries).

Member: 3-hydroxyisobutyrate dehydrogenase (EC 1.1.1.31). Genes: EAI_10242 (E2BKV7)
  3-hydroxy-2-methylpropanoate + NAD(+) = 2-methyl-3-oxopropanoate + NADH + H(+) [RHEA:17681]
Member: 3-hydroxyisobutyryl-CoA hydrolase (EC 3.1.2.4). Genes: EAI_04386 (E2BCN8)
  3-hydroxy-2-methylpropanoyl-CoA + H2O = 3-hydroxy-2-methylpropanoate + CoA + H(+) [RHEA:20888]
